7,8-dihydroneopterin triphosphate biosynthesis in Micromonospora yangpuensis

Class: Cofactor biosynthesis. Proteins placed by automatic annotation (unreviewed entries).

Sub-pathway: 7,8-dihydroneopterin triphosphate from GTP
Step 1 of 1: GTP cyclohydrolase I (EC 3.5.4.16). Genes: folE (GA0070617_5614, A0A1C6VEZ6)
  GTP + H2O = 7,8-dihydroneopterin 3'-triphosphate + formate + H(+) [RHEA:17473]
